# Protein homeostasis > ubiquitin-proteasome system > N-degron pathways > Arg/N-degron pathway > N-terminal modification > Nt-asparagine amidase (NTAN)

Organism: Gossypium hirsutum
Source: MapMan bin assignment (PLAZA 5.0)

Genes assigned to this bin (2):
- Gohir.D08G037500
- Gohir.A08G026760

Identifier: 19.2.1.2.1.4
Parent bin: Protein homeostasis > ubiquitin-proteasome system > N-degron pathways > Arg/N-degron pathway > N-terminal modification
